Ether lipid metabolism - Solanum tuberosum (potato)
KEGG pathway sot00565
Organism: Solanum tuberosum (potato) (Eukaryotes > Plants > Eudicots > Nightshade family)
Projected from a reference pathway through KEGG orthologs, so not all of it need apply to this organism.
Class: Metabolism > Lipid metabolism

Reactions
- O-1-Alk-1-enyl-2-acyl-sn-glycero-3-phosphoethanolamine => 1-(1-Alkenyl)-sn-glycero-3-phosphoethanolamine. O-1-Alk-1-enyl-2-acyl-sn-glycero-3-phosphoethanolamine + H2O <=> 1-(1-Alkenyl)-sn-glycero-3-phosphoethanolamine + Carboxylate (R07379, EC 3.1.1.4). Catalysed by secretory phospholipase A2: 102583349; TAG lipase / steryl ester hydrolase / phospholipase A2 / LPA acyltransferase: 102603740, 102582532.
- O-1-Alk-1-enyl-2-acyl-sn-glycero-3-phosphoethanolamine => 1-Alkenyl-2-acylglycerol. O-1-Alk-1-enyl-2-acyl-sn-glycero-3-phosphoethanolamine + H2O <=> 1-Alkenyl-2-acylglycerol + Ethanolamine phosphate (R07381, EC 3.1.4.3). Catalysed by phospholipase C: 102580356, 102590193, 102598393.
- O-1-Alk-1-enyl-2-acyl-sn-glycero-3-phosphoethanolamine <=> 1-Alkenyl-2-acylglycerol. O-1-Alk-1-enyl-2-acyl-sn-glycero-3-phosphoethanolamine + CMP <=> 1-Alkenyl-2-acylglycerol + CDP-ethanolamine (R07384, EC 2.7.8.1). Catalysed by ethanolaminephosphotransferase: 102602055.
- O-1-Alk-1-enyl-2-acyl-sn-glycero-3-phosphoethanolamine => 2-Acyl-1-(1-alkenyl)-sn-glycero-3-phosphate. O-1-Alk-1-enyl-2-acyl-sn-glycero-3-phosphoethanolamine + H2O <=> 2-Acyl-1-(1-alkenyl)-sn-glycero-3-phosphate + Ethanolamine (R07385, EC 3.1.4.4). Catalysed by phospholipase D1/2: 102600156, 102593473, 102579042, 102595135, 102597975, 102589082, 102591861, 102605359, 102588687, 102597936, 102589221, 102591907, 102583483, 102588987, 102600860, 102599532; phospholipase D3/4: 102583511.
- 1-Organyl-2-lyso-sn-glycero-3-phosphocholine => 2-Acetyl-1-alkyl-sn-glycero-3-phosphocholine. Acetyl-CoA + 1-Organyl-2-lyso-sn-glycero-3-phosphocholine <=> CoA + 2-Acetyl-1-alkyl-sn-glycero-3-phosphocholine (R03437, EC 2.3.1.67). Catalysed by lysophosphatidylcholine acyltransferase / lyso-PAF acetyltransferase: 102590874, 102600970; lysophospholipid acyltransferase: 102606352, 102586748, 102596518.
- 1-Organyl-2-lyso-sn-glycero-3-phosphocholine => 1-Radyl-2-acyl-sn-glycero-3-phosphocholine. Acyl-CoA + 1-Organyl-2-lyso-sn-glycero-3-phosphocholine <=> CoA + 1-Radyl-2-acyl-sn-glycero-3-phosphocholine (R03438, EC 2.3.1.23). Catalysed by lysophosphatidylcholine acyltransferase / lyso-PAF acetyltransferase: 102590874, 102600970.
- 1-Radyl-2-acyl-sn-glycero-3-phosphocholine => 1-Organyl-2-lyso-sn-glycero-3-phosphocholine. 1-Radyl-2-acyl-sn-glycero-3-phosphocholine + H2O <=> 1-Organyl-2-lyso-sn-glycero-3-phosphocholine + Carboxylate (R07387, EC 3.1.1.4). Catalysed by secretory phospholipase A2: 102583349; TAG lipase / steryl ester hydrolase / phospholipase A2 / LPA acyltransferase: 102603740, 102582532.
- 1-Alkyl-2-acylglycerol => 1-Alkyl-2-acylglycerophosphoethanolamine. CDP-ethanolamine + 1-Alkyl-2-acylglycerol <=> CMP + 1-Alkyl-2-acylglycerophosphoethanolamine (R06364, EC 2.7.8.1). Catalysed by ethanolaminephosphotransferase: 102602055.
